L-homocysteine biosynthesis in Laccaria bicolor S238N-H82

Class: Amino-acid biosynthesis. Proteins placed by automatic annotation (unreviewed entries).

Sub-pathway: L-homocysteine from S-adenosyl-L-homocysteine
Step 1 of 1: adenosylhomocysteinase (EC 3.13.2.1). Genes: LACBIDRAFT_318390 (B0D6M5)
  S-adenosyl-L-homocysteine + H2O = L-homocysteine + adenosine [RHEA:21708]
